Target: CLXN
Organism: Homo sapiens
Evidence: text mining, prediction, high-throughput screens or automatic expansion of pathway diagrams; not curated as such by hand
Identifier: Q9HAE3
Protein name: Calaxin

Text-mined or predicted regulation:
HIF1A (Hypoxia-inducible factor 1-alpha) regulates transcription of CLXN [PAZAR, DoRothEA confidence D; PMID 19828020]
Transcription factors without a cited paper, each regulates transcription of CLXN: CTCF, EGR1, ESR1, FOXA1, GATA2, GATA3, MITF, PRDM14, SOX2, STAT1, TFAP2C, ZNF263 [PAZAR, DoRothEA confidence D]; TP63 [ARACNe-GTEx, ReMap, DoRothEA confidence C]; ZNF750 [ReMap, DoRothEA confidence D]

Intercellular roles and location: intracellular